Organism: Homo sapiens
Evidence: text mining, prediction, high-throughput screens or automatic expansion of pathway diagrams; not curated as such by hand

Text-mined or predicted regulation:
1. Transcription factors without a cited paper, each regulates transcription of [this gene product]: CTCF, E2F1, FOXA1, STAT1 [PAZAR, DoRothEA confidence D]

Intercellular roles and location: plasma membrane, receptor, transmembrane

Target: OR5H8
Identifier: P0DN80
Protein name: Olfactory receptor 5H8